One subsystem of EMBL GEMs Halomonas shengliensis CGMCC 1 6444, a genome-scale metabolic model of Halomonas shengliensis CGMCC 1 6444: 5 reactions and 2 genes.
The model file names no subsystems; reactions are grouped by the subsystem or pathway that their identifiers have in BiGG, VMH, KEGG or MetaCyc, so a group may be only a fragment of its pathway.

1. Benzoylsuccinyl-CoA thiolase
   Coenzyme A + 4 H+ + O-Succinylbenzoyl-CoA <-> Succinyl-CoA + Benzoyl-CoA  (cytosol)

2. Succinyl:benzoate CoA transferase
   4 H+ + Succinyl-CoA + Benzoate <-> Succinate + Benzoyl-CoA  (cytosol)

3. Benzyl alcohol dehydrogenase, EC 1.1.1.90
   Nicotinamide adenine dinucleotide + Benzyl alcohol <-> H+ + Nicotinamide adenine dinucleotide - reduced + Benzaldehyde  (cytosol)
   Genes: WP_089680709.1

4. Benzaldehyde dehydrogenase, EC 1.2.1.29
   H2O + Nicotinamide adenine dinucleotide + Benzaldehyde -> 2 H+ + Nicotinamide adenine dinucleotide - reduced + Benzoate  (cytosol)
   Genes: WP_089679809.1

5. VNDH 2, EC 1.2.1.64
   H2O + Nicotinamide adenine dinucleotide + 4-Hydroxybenzaldehyde -> 4-Hydroxybenzoate + 2 H+ + Nicotinamide adenine dinucleotide - reduced  (cytosol)
   Genes: WP_089679809.1

Subsystem: Aromatic Compound degradation